Glycosaminoglycan degradation - Microtus oregoni (creeping vole)
KEGG pathway morg00531
Organism: Microtus oregoni (creeping vole) (Eukaryotes > Animals > Mammals > Rodents)
Projected from a reference pathway through KEGG orthologs, so not all of it need apply to this organism.
Class: Metabolism > Glycan biosynthesis and metabolism

Heparan sulfate degradation (module M00078, complete in this genome)
1) Heparan sulfate <=> (GlcA)2 (GlcN)1 (GlcNAc)1 (LIdoA)1 (S)4. Heparan sulfate + H2O <=> Heparan sulfate + G13034 (R07811, EC 3.2.1.166, 3.2.1.-). Catalysed by heparanase: Hpse (121440967), 121460823; heparanase 2: Hpse2 (121454095).
2) (GlcA)2 (GlcN)1 (GlcNAc)1 (LIdoA)1 (S)4 => (GlcA)2 (GlcN)1 (GlcNAc)1 (LIdoA)1 (S)3. G13034 + H2O <=> G13035 + Sulfate (R07812, EC 3.1.6.13). Catalysed by iduronate 2-sulfatase: Ids (121440220), 121440435.
3) (GlcA)2 (GlcN)1 (GlcNAc)1 (LIdoA)1 (S)3 => (GlcA)2 (GlcN)1 (GlcNAc)1 (S)3. G13035 + H2O <=> G13036 + L-Iduronic acid (R07813, EC 3.2.1.76). Catalysed by L-iduronidase: Idua (121433559).
4) (GlcA)2 (GlcN)1 (GlcNAc)1 (S)3 => (GlcA)2 (GlcN)1 (GlcNAc)1 (S)2. G13036 + H2O <=> G13037 + Sulfate (R07814, EC 3.10.1.1). Catalysed by N-sulfoglucosamine sulfohydrolase: Sgsh (121436195).
5) (GlcA)2 (GlcN)1 (GlcNAc)1 (S)2 => (GlcA)2 (GlcNAc)2 (S)2. Acetyl-CoA + G13037 <=> CoA + G13038 (R07815, EC 2.3.1.78). Catalysed by heparan-alpha-glucosaminide N-acetyltransferase: Hgsnat (121462391).
6) (GlcA)2 (GlcNAc)2 (S)2 => (GlcA)2 (GlcNAc)1 (S)2. G13038 + H2O <=> G13039 + N-Acetyl-D-glucosamine (R07816, EC 3.2.1.50). Catalysed by alpha-N-acetylglucosaminidase: Naglu (121442400).
7) (GlcA)2 (GlcNAc)1 (S)2 => (GlcA)2 (GlcNAc)1 (S)1. Reaction R07817. No gene is listed for this step.
8) (GlcA)2 (GlcNAc)1 (S)1 => (GlcA)1 (GlcNAc)1 (S)1. G13040 + H2O <=> G09660 + D-Glucuronate (R07818, EC 3.2.1.31). Catalysed by beta-glucuronidase: Gusb (121446580).
9) (GlcA)1 (GlcNAc)1 (S)1 => (GlcA)1 (GlcNAc)1. G09660 + H2O <=> G02632 + Sulfate (R07819, EC 3.1.6.14). Catalysed by N-acetylglucosamine-6-sulfatase: Gns (121461308).

Keratan sulfate degradation (module M00079, complete in this genome)
1) Keratan sulfate => (Gal)2 (GlcNAc)2 (S)3. Reaction R07805. No gene is listed for this step.
2) (Gal)2 (GlcNAc)2 (S)3 => (Gal)2 (GlcNAc)2 (S)2. G01945 + H2O <=> G01977 + Sulfate (R07806, EC 3.1.6.4). Catalysed by N-acetylgalactosamine-6-sulfatase: Galns (121446991).
3) (Gal)2 (GlcNAc)2 (S)2 => (Gal)1 (GlcNAc)2 (S)2. G01977 + H2O <=> G13073 + D-Galactose (R07807, EC 3.2.1.23). Catalysed by beta-galactosidase: Glb1 (121464253).
4) (Gal)1 (GlcNAc)2 (S)2 => (Gal)1 (GlcNAc)2 (S)1. G13073 + H2O <=> G13074 + Sulfate (R07808, EC 3.1.6.14). Catalysed by N-acetylglucosamine-6-sulfatase: Gns.
5) (Gal)1 (GlcNAc)2 (S)1 => (Gal)1 (GlcNAc)1 (S)1. G13074 + H2O <=> G01391 + N-Acetyl-D-glucosamine (R07809, EC 3.2.1.52). Catalysed by hexosaminidase: Hexb (121455676), Hexa (121466077).
Alternative to steps 4-5: (Gal)1 (GlcNAc)2 (S)2 => (Gal)1 (GlcNAc)1 (S)1. G13073 + H2O <=> G01391 + N-Acetyl-D-glucosamine 6-sulfate (R07810, EC 3.2.1.52). Catalysed by hexosaminidase: Hexb, Hexa.

Dermatan sulfate degradation (module M00076, complete in this genome)
1) Dermatan sulfate => (GalNAc)2 (GlcA)1 (LIdoA)1 (S)3. Reaction R07820. No gene is listed for this step.
2) (GalNAc)2 (GlcA)1 (LIdoA)1 (S)3 => (GalNAc)2 (GlcA)1 (LIdoA)1 (S)2. G13041 + H2O <=> G13042 + Sulfate (R07821, EC 3.1.6.13). Catalysed by iduronate 2-sulfatase: Ids, 121440435.
3) (GalNAc)2 (GlcA)1 (LIdoA)1 (S)2 => (GalNAc)2 (GlcA)1 (S)2. G13042 + H2O <=> G12336 + L-Iduronic acid (R07822, EC 3.2.1.76). Catalysed by L-iduronidase: Idua.
4) (GalNAc)2 (GlcA)1 (S)2 => (GalNAc)2 (GlcA)1 (S)1. G12336 + H2O <=> G13043 + Sulfate (R07823, EC 3.1.6.12). Catalysed by arylsulfatase B: Arsb (121455846).
5) (GalNAc)2 (GlcA)1 (S)1 => DWA-2. G13043 + H2O <=> DWA-2 + N-Acetylgalactosamine (R07824, EC 3.2.1.35). Catalysed by hyaluronoglucosaminidase: Hyal4 (121463227), 121463271, 121463272, 121463273, 121463528, Hyal2 (121464577).

Further reactions
(GalNAc)2 (GlcA)1 (S)2 => DWA-2. G12336 + H2O <=> DWA-2 + N-Acetylgalactosamine 4-sulfate (R07825, EC 3.2.1.35). Catalysed by hyaluronoglucosaminidase: Hyal4, 121463271, 121463272, 121463273, 121463528, Hyal2.
Hyaluronic acid => (GlcA)2 (GlcNAc)2. Hyaluronic acid + H2O <=> Hyaluronic acid + G00526 (R10905, EC 3.2.1.35). Catalysed by hyaluronoglucosaminidase: Hyal4, 121463271, 121463272, 121463273, 121463528, Hyal2.
(GlcA)2 (GlcNAc)2 => (GlcA)1 (GlcNAc)2. G00526 + H2O <=> G00711 + D-Glucuronate (R10830, EC 3.2.1.31). Catalysed by beta-glucuronidase: Gusb.

Modules complete in this genome
Dermatan sulfate degradation (M00076)
Chondroitin sulfate degradation (M00077)
Heparan sulfate degradation (M00078)
Keratan sulfate degradation (M00079)
